# DNA replication - Microbacterium oleivorans
KEGG pathway moo03030
Organism: Microbacterium oleivorans (Prokaryotes > Bacteria > Actinomycetota > Microbacterium)
Derived from the reference map by orthology, which does not show that the pathway is active here.
Class: Genetic Information Processing > Replication and repair

[Genes]
* polC_1 (BWL13_01130): DNA polymerase III PolC-type [K02342; EC 2.7.7.7]
* polC_2 (BWL13_01754): DNA polymerase III PolC-type [K02342; EC 2.7.7.7]
* dnaE1 (BWL13_01059): DNA polymerase III subunit alpha [K02337; EC 2.7.7.7]
* dnaX_1 (BWL13_00762): DNA polymerase III subunit gamma/tau [K02343; EC 2.7.7.7]
* dnaX_2 (BWL13_00788): DNA polymerase III subunit gamma/tau [K02341; EC 2.7.7.7]
* BWL13_01207: hypothetical protein [K02340; EC 2.7.7.7]
* BWL13_01245: hypothetical protein [K02340; EC 2.7.7.7]
* dnaN (BWL13_00002): DNA polymerase III subunit beta [K02338; EC 2.7.7.7]
* dnaB (BWL13_02906): Replicative DNA helicase [K02314; EC 5.6.2.3]
* dnaG (BWL13_01272): DNA primase [K02316; EC 2.7.7.101]
* ssb (BWL13_02911): Single-stranded DNA-binding protein [K03111]
* ssb1 (BWL13_01482): Single-stranded DNA-binding protein 1 [K03111]
* rnhA (BWL13_02560): Ribonuclease H [K03469; EC 3.1.26.4]
* rnhB (BWL13_01524): Ribonuclease HII [K03470; EC 3.1.26.4]
* polA_2 (BWL13_01437): DNA polymerase I [K02335; EC 2.7.7.7]
* ligA (BWL13_01500): DNA ligase A [K01972; EC 6.5.1.2]
